AHYPO_014705 targets
Amaranthus hypochondriacus, PlantRegMap

Method: promoter scan with the factor's binding motif, no further support

Genes with the motif in their promoter (585):
AHYPO_013448, AHYPO_020526, AHYPO_000195, AHYPO_013073, AHYPO_003433, AHYPO_002210, AHYPO_002005, AHYPO_009047, AHYPO_014257, AHYPO_007761, AHYPO_003747, AHYPO_021340, AHYPO_011412, AHYPO_004668, AHYPO_006978, AHYPO_007993, AHYPO_018023, AHYPO_022304, AHYPO_001659, AHYPO_012122, AHYPO_021933, AHYPO_016893, AHYPO_013900, AHYPO_001851, AHYPO_008925,
AHYPO_019584, AHYPO_011207, AHYPO_005563, AHYPO_019579, AHYPO_008188, AHYPO_022278, AHYPO_021024, AHYPO_018276, AHYPO_019434, AHYPO_018497, AHYPO_011326, AHYPO_005062, AHYPO_015973, AHYPO_012199, AHYPO_005721, AHYPO_020156, AHYPO_009203, AHYPO_019012, AHYPO_004485, AHYPO_015118, AHYPO_020169, AHYPO_014379, AHYPO_015802, AHYPO_021719, AHYPO_021674,
AHYPO_012989, AHYPO_019250, AHYPO_017920, AHYPO_017383, AHYPO_010386, AHYPO_004897, AHYPO_008121, AHYPO_008096, AHYPO_018963, AHYPO_009704, AHYPO_016049, AHYPO_013255, AHYPO_016713, AHYPO_008609, AHYPO_012740, AHYPO_021236, AHYPO_003629, AHYPO_015485, AHYPO_007633, AHYPO_003639, AHYPO_008661, AHYPO_003189, AHYPO_009920, AHYPO_022479, AHYPO_011328,
AHYPO_014411, AHYPO_005689, AHYPO_002278, AHYPO_019163, AHYPO_013111, AHYPO_004325, AHYPO_016975, AHYPO_017398, AHYPO_003163, AHYPO_007752, AHYPO_008314, AHYPO_013976, AHYPO_000355, AHYPO_018248, AHYPO_021239, AHYPO_009119, AHYPO_006241, AHYPO_015534, AHYPO_016447, AHYPO_019503, AHYPO_002572, AHYPO_001084, AHYPO_009693, AHYPO_006490, AHYPO_003280,
AHYPO_004063, AHYPO_018271, AHYPO_012124, AHYPO_000141, AHYPO_008364, AHYPO_020443, AHYPO_003295, AHYPO_012285, AHYPO_015385, AHYPO_001332, AHYPO_007512, AHYPO_008134, AHYPO_016505, AHYPO_011567, AHYPO_019863, AHYPO_007060, AHYPO_007801, AHYPO_016596, AHYPO_008324, AHYPO_006205, AHYPO_007153, AHYPO_006731, AHYPO_002329, AHYPO_009473, AHYPO_005324,
AHYPO_013897, AHYPO_020994, AHYPO_019849, AHYPO_019140, AHYPO_022447, AHYPO_010329, AHYPO_006030, AHYPO_009341, AHYPO_002713, AHYPO_003381, AHYPO_009499, AHYPO_010155, AHYPO_004253, AHYPO_007561, AHYPO_008469, AHYPO_022429, AHYPO_017862, AHYPO_018163, AHYPO_003919, AHYPO_009309, AHYPO_010620, AHYPO_008328, AHYPO_011980, AHYPO_014460, AHYPO_010746,
AHYPO_019701, AHYPO_012835, AHYPO_004796, AHYPO_007772, AHYPO_011373, AHYPO_003799, AHYPO_001099, AHYPO_008437, AHYPO_008528, AHYPO_003303, AHYPO_011377, AHYPO_001881, AHYPO_021235, AHYPO_022106, AHYPO_007355, AHYPO_007869, AHYPO_007953, AHYPO_009080, AHYPO_019468, AHYPO_022253, AHYPO_012295, AHYPO_000270, AHYPO_009175, AHYPO_010522, AHYPO_015202,
AHYPO_017044, AHYPO_010773, AHYPO_007117, AHYPO_018506, AHYPO_022222, AHYPO_001114, AHYPO_001476, AHYPO_016277, AHYPO_008888, AHYPO_021142, AHYPO_015088, AHYPO_015812, AHYPO_021666, AHYPO_002691, AHYPO_016178, AHYPO_006674, AHYPO_008739, AHYPO_007514, AHYPO_001065, AHYPO_002388, AHYPO_021991, AHYPO_019663, AHYPO_011625, AHYPO_000826, AHYPO_006587,
AHYPO_013232, AHYPO_006742, AHYPO_014880, AHYPO_009235, AHYPO_001472, AHYPO_009033, AHYPO_020913, AHYPO_019226, AHYPO_008177, AHYPO_002371, AHYPO_016018, AHYPO_020853, AHYPO_021644, AHYPO_000990, AHYPO_002113, AHYPO_007919, AHYPO_014972, AHYPO_018655, AHYPO_009109, AHYPO_013141, AHYPO_017425, AHYPO_014117, AHYPO_007276, AHYPO_015191, AHYPO_001266,
AHYPO_011921, AHYPO_019687, AHYPO_010695, AHYPO_019712, AHYPO_000223, AHYPO_000112, AHYPO_004125, AHYPO_012759, AHYPO_010632, AHYPO_000210, AHYPO_011220, AHYPO_004093, AHYPO_022918, AHYPO_016279, AHYPO_008901, AHYPO_012967, AHYPO_006253, AHYPO_014740, AHYPO_006916, AHYPO_021637, AHYPO_005981, AHYPO_017241, AHYPO_015856, AHYPO_007001, AHYPO_018345,
AHYPO_016314, AHYPO_002027, AHYPO_017070, AHYPO_007744, AHYPO_007811, AHYPO_016935, AHYPO_001822, AHYPO_014663, AHYPO_022211, AHYPO_014018, AHYPO_012307, AHYPO_013325, AHYPO_001110, AHYPO_016019, AHYPO_002508, AHYPO_021845, AHYPO_007615, AHYPO_019509, AHYPO_001786, AHYPO_004415, AHYPO_007543, AHYPO_020873, AHYPO_000689, AHYPO_016718, AHYPO_008878,
AHYPO_009081, AHYPO_022780, AHYPO_006365, AHYPO_006654, AHYPO_000052, AHYPO_016616, AHYPO_021797, AHYPO_014535, AHYPO_021234, AHYPO_020001, AHYPO_003173, AHYPO_005393, AHYPO_001410, AHYPO_010283, AHYPO_015787, AHYPO_017524, AHYPO_013635, AHYPO_016302, AHYPO_002677, AHYPO_012979, AHYPO_018777, AHYPO_002570, AHYPO_007517, AHYPO_006504, AHYPO_005917,
AHYPO_014143, AHYPO_017869, AHYPO_013384, AHYPO_017667, AHYPO_001936, AHYPO_013317, AHYPO_019443, AHYPO_022632, AHYPO_019732, AHYPO_005224, AHYPO_005527, AHYPO_005961, AHYPO_009062, AHYPO_003826, AHYPO_020027, AHYPO_011283, AHYPO_019631, AHYPO_005065, AHYPO_013181, AHYPO_021944, AHYPO_018694, AHYPO_020393, AHYPO_015044, AHYPO_013751, AHYPO_007888,
AHYPO_020706, AHYPO_013129, AHYPO_000558, AHYPO_007072, AHYPO_004623, AHYPO_008875, AHYPO_004390, AHYPO_014052, AHYPO_010705, AHYPO_009845, AHYPO_017620, AHYPO_013533, AHYPO_006048, AHYPO_004231, AHYPO_013295, AHYPO_014526, AHYPO_011636, AHYPO_018917, AHYPO_001845, AHYPO_002124, AHYPO_002527, AHYPO_008362, AHYPO_008488, AHYPO_021998, AHYPO_010176,
AHYPO_000022, AHYPO_013007, AHYPO_008582, AHYPO_008331, AHYPO_011996, AHYPO_008848, AHYPO_001170, AHYPO_017473, AHYPO_020495, AHYPO_010918, AHYPO_009993, AHYPO_003040, AHYPO_019157, AHYPO_020878, AHYPO_013571, AHYPO_020215, AHYPO_018022, AHYPO_012147, AHYPO_007882, AHYPO_020254, AHYPO_002410, AHYPO_015138, AHYPO_017909, AHYPO_013845, AHYPO_009060,
AHYPO_018743, AHYPO_003855, AHYPO_017160, AHYPO_004099, AHYPO_002099, AHYPO_010538, AHYPO_008940, AHYPO_006973, AHYPO_000698, AHYPO_021509, AHYPO_001800, AHYPO_009183, AHYPO_007134, AHYPO_019234, AHYPO_004090, AHYPO_011295, AHYPO_004477, AHYPO_015892, AHYPO_002765, AHYPO_017797, AHYPO_020916, AHYPO_002543, AHYPO_015257, AHYPO_018119, AHYPO_006409,
AHYPO_015405, AHYPO_011350, AHYPO_020313, AHYPO_011920, AHYPO_016026, AHYPO_020428, AHYPO_014437, AHYPO_014312, AHYPO_021077, AHYPO_020507, AHYPO_017290, AHYPO_007007, AHYPO_021875, AHYPO_001901, AHYPO_021330, AHYPO_015756, AHYPO_001903, AHYPO_014901, AHYPO_000338, AHYPO_022441, AHYPO_002102, AHYPO_001034, AHYPO_008203, AHYPO_001295, AHYPO_008470,
AHYPO_008137, AHYPO_011831, AHYPO_009215, AHYPO_012699, AHYPO_001719, AHYPO_005052, AHYPO_018933, AHYPO_002189, AHYPO_005441, AHYPO_010909, AHYPO_012116, AHYPO_022275, AHYPO_021846, AHYPO_017247, AHYPO_008886, AHYPO_006474, AHYPO_010439, AHYPO_010323, AHYPO_002168, AHYPO_010499, AHYPO_002004, AHYPO_007288, AHYPO_008858, AHYPO_011304, AHYPO_020845,
AHYPO_010243, AHYPO_022574, AHYPO_007756, AHYPO_021766, AHYPO_004218, AHYPO_008728, AHYPO_013486, AHYPO_019844, AHYPO_003312, AHYPO_018406, AHYPO_009342, AHYPO_004020, AHYPO_004344, AHYPO_015915, AHYPO_005155, AHYPO_015479, AHYPO_013080, AHYPO_013079, AHYPO_015203, AHYPO_007366, AHYPO_004771, AHYPO_022407, AHYPO_012683, AHYPO_018798, AHYPO_018249,
AHYPO_011907, AHYPO_018540, AHYPO_002566, AHYPO_007689, AHYPO_016455, AHYPO_022314, AHYPO_017443, AHYPO_007988, AHYPO_003706, AHYPO_022555, AHYPO_005498, AHYPO_007302, AHYPO_008838, AHYPO_011117, AHYPO_006041, AHYPO_016974, AHYPO_005267, AHYPO_004027, AHYPO_012296, AHYPO_014746, AHYPO_014393, AHYPO_014339, AHYPO_010596, AHYPO_019704, AHYPO_021328,
AHYPO_005987, AHYPO_002727, AHYPO_008682, AHYPO_020217, AHYPO_010953, AHYPO_000079, AHYPO_005092, AHYPO_004508, AHYPO_011152, AHYPO_005096, AHYPO_002098, AHYPO_019031, AHYPO_019872, AHYPO_012554, AHYPO_007524, AHYPO_007086, AHYPO_003166, AHYPO_005079, AHYPO_022679, AHYPO_014768, AHYPO_014470, AHYPO_018282, AHYPO_013623, AHYPO_011236, AHYPO_019175,
AHYPO_016668, AHYPO_010715, AHYPO_021422, AHYPO_017226, AHYPO_013380, AHYPO_005739, AHYPO_021464, AHYPO_008278, AHYPO_020366, AHYPO_018548, AHYPO_015235, AHYPO_004247, AHYPO_004664, AHYPO_013551, AHYPO_019828, AHYPO_015117, AHYPO_011323, AHYPO_016140, AHYPO_010203, AHYPO_005675, AHYPO_015262, AHYPO_015651, AHYPO_022361, AHYPO_012751, AHYPO_002920,
AHYPO_007241, AHYPO_020250, AHYPO_010747, AHYPO_001032, AHYPO_011028, AHYPO_020732, AHYPO_008374, AHYPO_011511, AHYPO_014696, AHYPO_009188, AHYPO_021063, AHYPO_015040, AHYPO_012286, AHYPO_022347, AHYPO_015873, AHYPO_000975, AHYPO_015498, AHYPO_015499, AHYPO_016208, AHYPO_018482, AHYPO_009343, AHYPO_002149, AHYPO_006190, AHYPO_009068, AHYPO_019436,
AHYPO_009972, AHYPO_020743, AHYPO_019890, AHYPO_010866, AHYPO_021564, AHYPO_022049, AHYPO_011410, AHYPO_020857, AHYPO_016480, AHYPO_021724
